Nitrate reduction (assimilation) in Amycolatopsis thailandensis

Class: Nitrogen metabolism. Proteins placed by automatic annotation (unreviewed entries).

Member: assimilatory sulfite reductase (ferredoxin) (EC 1.8.7.1). Genes: CFP71_39575 (A0A229RE21)
  hydrogen sulfide + 6 oxidized [2Fe-2S]-[ferredoxin] + 3 H2O = sulfite + 6 reduced [2Fe-2S]-[ferredoxin] + 7 H(+) [RHEA:23132]
